A KEGG organism pathway
Organism: Mycobacteroides abscessus subsp. massiliense CCUG 48898 = JCM 15300 (Prokaryotes > Bacteria > Actinomycetota > Mycobacteroides)
Derived from the reference map by orthology, which does not show that the pathway is active here.

## Genes
  MMASJCM_r001: 16S ribosomal RNA [K01977]
  MMASJCM_r002: 23S ribosomal RNA [K01980]
  MMASJCM_r003: 5S RNA [K01985]
  MMASJCM_2245: SSU ribosomal protein [K02945]
  MMASJCM_3201: SSU ribosomal protein S2p [K02967]
  MMASJCM_3831: SSU ribosomal protein S3p [K02982]
  MMASJCM_3784: SSU ribosomal protein S4p [K02986]
  MMASJCM_3811: SSU ribosomal protein S5p [K02988]
  MMASJCM_4892: SSU ribosomal protein S6p [K02990]
  MMASJCM_3866: SSU ribosomal protein S7p [K02992]
  MMASJCM_3814: SSU ribosomal protein S8p [K02994]
  MMASJCM_3764: SSU ribosomal protein S9p [K02996]
  MMASJCM_3838: SSU ribosomal protein S10p [K02946]
  MMASJCM_3785: SSU ribosomal protein S11p [K02948]
  MMASJCM_3867: SSU ribosomal protein S12p [K02950]
  MMASJCM_3786: SSU ribosomal protein S13p [K02952]
  MMASJCM_0324: SSU ribosomal protein S14p [K02954]
  MMASJCM_3821: SSU ribosomal protein S14p [K02954]
  MMASJCM_3113: SSU ribosomal protein S15p [K02956]
  MMASJCM_3234: SSU ribosomal protein S16p [K02959]
  MMASJCM_3828: SSU ribosomal protein S17p [K02961]
  MMASJCM_0323: SSU ribosomal protein S18p [K02963]
  MMASJCM_4890: SSU ribosomal protein S18p [K02963]
  MMASJCM_3833: SSU ribosomal protein S19p [K02965]
  MMASJCM_1657: SSU ribosomal protein [K02968]
  MMASJCM_3909: LSU ribosomal protein L1p [K02863]
  MMASJCM_3834: LSU ribosomal protein L2p [K02886]
  MMASJCM_3837: LSU ribosomal protein L3p [K02906]
  MMASJCM_3836: LSU ribosomal protein L4p [K02926]
  MMASJCM_3822: LSU ribosomal protein L5p [K02931]
  MMASJCM_3813: LSU ribosomal protein L6p [K02933]
  MMASJCM_4889: LSU ribosomal protein L9p [K02939]
  MMASJCM_3894: LSU ribosomal protein L10p [K02864]
  MMASJCM_3910: LSU ribosomal protein L11p [K02867]
  MMASJCM_3893: LSU ribosomal protein [K02935]
  MMASJCM_3765: LSU ribosomal protein L13p [K02871]
  MMASJCM_3824: LSU ribosomal protein L14p [K02874]
  MMASJCM_3809: LSU ribosomal protein L15p [K02876]
  MMASJCM_3830: LSU ribosomal protein L16p [K02878]
  MMASJCM_3782: LSU ribosomal protein L17p [K02879]
  MMASJCM_3812: LSU ribosomal protein L18p [K02881]
  MMASJCM_3230: LSU ribosomal protein L19p [K02884]
  MMASJCM_2273: LSU ribosomal protein [K02887]
  MMASJCM_1632: LSU ribosomal protein L21p [K02888]
  MMASJCM_3832: LSU ribosomal protein L22p [K02890]
  MMASJCM_3835: LSU ribosomal protein L23p [K02892]
  MMASJCM_3823: LSU ribosomal protein L24p [K02895]
  MMASJCM_1152: LSU ribosomal protein L25p [K02897]
  MMASJCM_1633: LSU ribosomal protein L27p [K02899]
  MMASJCM_0326: LSU ribosomal protein L28p [K02902]
  MMASJCM_3287: LSU ribosomal protein L28p [K02902]
  MMASJCM_3829: LSU ribosomal protein L29p [K02904]
  MMASJCM_3810: LSU ribosomal protein L30p [K02907]
  MMASJCM_0328: LSU ribosomal protein L31p [K02909]
  MMASJCM_1460: LSU ribosomal protein L31p [K02909]
  MMASJCM_1099: LSU ribosomal protein L32p [K02911]
  MMASJCM_0325: LSU ribosomal protein L33p [K02913]
  MMASJCM_3916: LSU ribosomal protein L33p [K02913]
  MMASJCM_4950: LSU ribosomal protein L34p [K02914]
  MMASJCM_2272: LSU ribosomal protein L35p [K02916]
  MMASJCM_3787: LSU ribosomal protein L36p [K02919]

This pathway is Ribosome - Mycobacteroides abscessus subsp. massiliense CCUG 48898 = JCM 15300.
KEGG pathway mabl03010
Class: Genetic Information Processing > Translation
